Protoporphyrin-IX biosynthesis in gamma proteobacterium HTCC2207

Class: Porphyrin-containing compound metabolism. Proteins placed by automatic annotation (unreviewed entries).

Sub-pathway: 5-aminolevulinate from L-glutamyl-tRNA(Glu)
Step 1 of 2: glutamyl-tRNA reductase (EC 1.2.1.70). Genes: hemA (GB2207_06808, Q1YQL9)
  (S)-4-amino-5-oxopentanoate + tRNA(Glu) + NADP(+) = L-glutamyl-tRNA(Glu) + NADPH + H(+) [RHEA:12344]
Step 2 of 2: glutamate-1-semialdehyde 2,1-aminomutase (EC 5.4.3.8). Genes: hemL (GB2207_07846, Q1YVK4)
  (S)-4-amino-5-oxopentanoate = 5-aminolevulinate [RHEA:14265]

Sub-pathway: coproporphyrinogen-III from 5-aminolevulinate
Step 1 of 4: porphobilinogen synthase (EC 4.2.1.24). Genes: GB2207_07851 (Q1YVK3)
  2 5-aminolevulinate = porphobilinogen + 2 H2O + H(+) [RHEA:24064]
Step 2 of 4: hydroxymethylbilane synthase (EC 2.5.1.61). Genes: hemC (GB2207_10873, Q1YSU2)
  4 porphobilinogen + H2O = hydroxymethylbilane + 4 NH4(+) [RHEA:13185]
Step 3 of 4: uroporphyrinogen-III synthase (EC 4.2.1.75). Genes: GB2207_10878 (Q1YSU1)
  hydroxymethylbilane = uroporphyrinogen III + H2O [RHEA:18965]
Step 4 of 4: uroporphyrinogen decarboxylase (EC 4.1.1.37). Genes: hemE (GB2207_04687, Q1YRZ9)
  uroporphyrinogen III + 4 H(+) = coproporphyrinogen III + 4 CO2 [RHEA:19865]

Sub-pathway: protoporphyrinogen-IX from coproporphyrinogen-III (O2 route)
Step 1 of 1: coproporphyrinogen oxidase (EC 1.3.3.3). Genes: hemF (GB2207_08861, Q1YV01)
  coproporphyrinogen III + O2 + 2 H(+) = protoporphyrinogen IX + 2 CO2 + 2 H2O [RHEA:18257]

Sub-pathway: protoporphyrin-IX from protoporphyrinogen-IX
Step 1 of 1. Genes: GB2207_07841 (Q1YVK5)
  protoporphyrinogen IX + 3 A = protoporphyrin IX + 3 AH2 [RHEA:62000]
